EMBL GEMs Sulfurospirillum deleyianum DSM 6946: Amino acids and related molecules
Organism: Sulfurospirillum deleyianum DSM 6946
9 reactions and 8 genes.
The model file names no subsystems; reactions are grouped by the subsystem or pathway that their identifiers have in BiGG, VMH, KEGG or MetaCyc, so a group may be only a fragment of its pathway.

reaction | equation | compartment | EC | gene rule | PMID
Dihydroxy acid dehydratase  2 3 dihydroxy 3 methylpentanoate | (R)-2,3-Dihydroxy-3-methylpentanoate → H2O + R 2 Oxo 3 methylpentanoate | cytosol | - | WP_012855845.1 | -
Isoleucine dehydrogenase | H2O + L-Isoleucine + NAD+ ⇌ H+ + NADH + Ammonium + R 2 Oxo 3 methylpentanoate | cytosol | 1.4.1.20, 1.4.1.9 | - | -
Imidazole glycerol 3 phosphate synthase | L-Glutamine + 5-[(5-phospho-1-deoxyribulos-1-ylamino)methylideneamino]-1-(5-phosphoribosyl)imidazole-4-carboxamide → 5-Amino-1-(5-Phospho-D-ribosyl)imidazole-4-carboxamide + D-erythro-1-(Imidazol-4-yl)glycerol 3-phosphate + L-Glutamate + 2 H+ | cytosol | 2.4.2.-, 4.1.3.-, 4.3.2. | WP_012855865.1 | -
Histidinol phosphate transaminase | L-Glutamate + 3-(Imidazol-4-yl)-2-oxopropyl phosphate → 2-Oxoglutarate + H+ + L-Histidinol phosphate | cytosol | 2.6.1.9 | WP_012856021.1 or WP_012857530.1 | -
Ornithine carbamoyltransferase | Carbamoyl phosphate + L Ornithine ⇌ L-Citrulline + H+ + Phosphate | cytosol | 2.1.3.3 | WP_012856185.1 | -
Phosphoribosyl AMP cyclohydrolase | H+ + H2O + 1-(5-Phosphoribosyl)-AMP → 1-(5-Phosphoribosyl)-5-[(5-phosphoribosylamino)methylideneamino]imidazole-4-carboxamide | cytosol | 3.5.4.19 | WP_012855982.1 | -
PSP D | H2O + D-O-Phosphoserine → Phosphate + D-Serine | cytosol | 3.1.3.3 | WP_012856012.1 | -
L methionine S oxide reductase  trdrd | Reduced thioredoxin + L Methionine S oxide → H2O + L-Methionine + Oxidized thioredoxin | cytosol | 1.8.4.13, 1.8.4.14 | WP_012856952.1 | -
L methionine S oxide reductase  H2O2 | Hydrogen peroxide + L-Methionine → H2O + L Methionine S oxide | cytosol | - | WP_012856952.1 | -

Genes: WP_012855845.1, WP_012856021.1, WP_012857530.1, WP_012855865.1, WP_012856952.1, WP_012856185.1, WP_012855982.1, WP_012856012.1